Organism: Caproiciproducens NJN-50, genome GCF_004103755.1 (Clostridia); 2 of 18 orthologous groups of one pathway present.

- VirB4, Type IV secretion system ATPase VirB4 (COG3451): EQM14_RS08730 (WP_128742589.1, 617 aa), EQM14_RS09010 (WP_128742625.1, 624 aa), EQM14_RS16625 (WP_243112632.1, 626 aa)
- VirD4, Type IV secretion/DNA transfer system ATPase VirD4/TraG/TraD (COG3505): EQM14_RS08775 (WP_086035600.1, 605 aa), EQM14_RS08945 (WP_128742613.1, 605 aa), EQM14_RS11025 (WP_243112508.1, 541 aa)
Not found in this genome: VirB1 (COG6031), VirB2 (COG3838), VirB3 (COG3702), VirB5 (COG6032), VirB6 (COG3704), VirB7 (COG6033), VirB8 (COG3736), VirB9 (COG3504), VirB10 (COG2948), VirB11 (COG0630), VirD2 (COG3843), VirJ (COG3946), TraF (COG4959), TrbD (COG5268), TrbF (COG3701), TrbL (COG3846)

Pathway or system: Type IV secretion system.
